ADP-L-glycero-beta-D-manno-heptose biosynthesis in Solimonas fluminis

Class: Nucleotide-sugar biosynthesis. Proteins placed by automatic annotation (unreviewed entries).

Sub-pathway: ADP-L-glycero-beta-D-manno-heptose from D-glycero-beta-D-manno-heptose 7-phosphate
Step 1 of 4: D-glycero-beta-D-manno-heptose-7-phosphate kinase (EC 2.7.1.167); D-glycero-beta-D-manno-heptose 1-phosphate adenylyltransferase (EC 2.7.7.70). Genes: hldE (C3942_12710, A0A2S5TFY9)
  D-glycero-beta-D-manno-heptose 7-phosphate + ATP = D-glycero-beta-D-manno-heptose 1,7-bisphosphate + ADP + H(+) [RHEA:27473]
  D-glycero-beta-D-manno-heptose 1-phosphate + ATP + H(+) = ADP-D-glycero-beta-D-manno-heptose + diphosphate [RHEA:27465]
